Organism: Rattus norvegicus (translated from human by orthology)

Regulation collected from pathway and interaction resources:
- A0A0G2JSI8 regulates transcription of [this gene product] [HTRIdb; PMID 20610535]
- Gata1 (Erythroid transcription factor) induces transcription of [this gene product] [SIGNOR; PMID 28082341]
- Binding partners, no direction known: Vac14 [IntAct, SIGNOR; PMID 29187380]

Target: Nbeal2
Identifier: A0A8I6A0G8